Ligand: lrrc4bb
Organism: Danio rerio

Receptors in cell-cell communication lists:
1. ptprfa: listed by CellChatDB; NGL signalling; cell-cell contact; KEGG: mmu04514
2. ptprfb: listed by CellChatDB; NGL signalling; cell-cell contact; KEGG: mmu04514